Organism: Scardovia inopinata F0304. Proteins placed by automatic annotation (unreviewed entries).

Sub-pathway: FAD from FMN
Step 1 of 1: FAD synthase (EC 2.7.7.2); riboflavin kinase (EC 2.7.1.26). Genes: HMPREF9020_00372 (W5IIE5)
  FMN + ATP + H(+) = FAD + diphosphate [RHEA:17237]
  riboflavin + ATP = FMN + ADP + H(+) [RHEA:14357]

Pathway: FAD biosynthesis (cofactor biosynthesis) in Scardovia inopinata F0304.
